One subsystem of AGORA2 Enterococcus faecalis ERR1204022, a genome-scale metabolic model of Enterococcus faecalis ERR1204022, version 2.01: 3 reactions and 1 gene.

- Water + 1D-myo-inositol 1-phosphate(2-) → myo-inositol + hydrogenphosphate in the cytosol. Myo-Inositol 1-Phosphatase (EC 3.1.3.25), encoded by ERR1204022.contigs.RAST.CDS.2421.
- Water + 1D-myo-inositol 3-phosphate(2-) → myo-inositol + hydrogenphosphate in the cytosol. Myo-Inositol 3-Phosphatase (EC 3.1.3.25), encoded by ERR1204022.contigs.RAST.CDS.2421.
- Water + 1D-myo-inositol 4-phosphate(2-) → myo-inositol + hydrogenphosphate in the cytosol. Myo-Inositol 4-Phosphatase (EC 3.1.3.25), encoded by ERR1204022.contigs.RAST.CDS.2421.

Subsystem: Inositol phosphate metabolism